[NiFe] hydrogenase maturation in Cysteiniphilum litorale

Class: Protein modification. Proteins placed by automatic annotation (unreviewed entries).

Member. Genes: hypF (GCM10010995_24850, A0A8J3E9C1)
  C-terminal L-cysteinyl-[HypE protein] + carbamoyl phosphate + ATP + H2O = C-terminal S-carboxamide-L-cysteinyl-[HypE protein] + AMP + phosphate + diphosphate + H(+) [RHEA:55636]
